# Proteus faecis 19MO01SH08

Carbohydrate-active enzymes of this genome, by CAZy family (locus or protein name [GenBank protein]).
Taxonomy ID: 2050967
Lineage: cellular organisms; Bacteria; Pseudomonadati; Pseudomonadota; Gammaproteobacteria; Enterobacterales; Morganellaceae; Proteus
Glycoside Hydrolases (GH) in 25 proteins; GlycosylTransferases (GT) in 39 proteins; Polysaccharide Lyases (PL) in 2 proteins; Carbohydrate Esterases (CE) in 3 proteins; Auxiliary Activitys (AA) in 1 proteins; Carbohydrate-Binding Modules (CBM) in 5 proteins

GH3
  MYW70_10185 (NagZ) [XAG30342.1]
GH4
  MYW70_00500 [XAG31731.1]
  MYW70_02785 [XAG32167.1]
GH8
  MYW70_17195 [XAG31613.1]
GH13
  MYW70_01070 [XAG31842.1]
GH23
  MYW70_12750 (MltC) [XAG30806.1]
  MYW70_05220 (MltF) [XAG32624.1]
  MYW70_09505 [XAG30217.1]
  MYW70_14170 (SltY) [XAG31069.1]
GH23+CBM50+CBM50
  MYW70_13120 (MltD) [XAG30873.1]
GH24
  MYW70_03880 [XAG32367.1]
  MYW70_10660 [XAG30428.1]
  MYW70_09980 [XAG30303.1]
GH32
  MYW70_08350 [XAG33201.1]
  MYW70_03560 [XAG32307.1]
GH33
  MYW70_00625 [XAG31756.1]
GH73
  MYW70_06380 (FlgJ) [XAG32829.1]
GH102
  MYW70_03030 (MltA) [XAG32210.1]
GH103
  MYW70_07965 [XAG33129.1]
GH105
  MYW70_04265 [XAG32441.1]
GH154
  MYW70_04200 [XAG32428.1]
GHnc
  MYW70_01920 [XAG32003.1]
  MYW70_10225 (MltG) [XAG30350.1]
GT2
  MYW70_16785 [XAG31535.1]
  MYW70_16790 [XAG31536.1]
  MYW70_04400 (BcsA) [XAG33264.1]
  MYW70_17225 (BcsA) [XAG31619.1]
  MYW70_02280 [XAG32073.1]
  MYW70_16920 [XAG31562.1]
  MYW70_09425 (ArnC) [XAG30202.1]
  MYW70_16800 [XAG31538.1]
GT4
  MYW70_16955 [XAG31568.1]
  MYW70_16945 [XAG31566.1]
  MYW70_16900 [XAG31558.1]
  MYW70_16940 [XAG33355.1]
  MYW70_16905 [XAG31559.1]
GT5
  MYW70_08410 (GlgA) [XAG33213.1]
GT9
  MYW70_07100 [XAG32963.1]
  MYW70_16880 (RfaC) [XAG31554.1]
  MYW70_16890 [XAG31556.1]
  MYW70_16875 (RfaF) [XAG31553.1]
  MYW70_16910 (RfaQ) [XAG31560.1]
GT19
  MYW70_03195 (LpxB) [XAG32240.1]
GT25
  MYW70_16885 [XAG31555.1]
GT26
  MYW70_16080 (RffM) [XAG31414.1]
GT28
  MYW70_04525 (MurG) [XAG32491.1]
GT30
  MYW70_16915 (WaaA) [XAG31561.1]
GT35
  MYW70_08405 (GlgP) [XAG33212.1]
GT51
  MYW70_14350 (MtgA) [XAG31103.1]
  MYW70_13190 (MrcB) [XAG30887.1]
  MYW70_05340 (PbpC) [XAG32647.1]
  MYW70_00165 (MrcA) [XAG31668.1]
GT56
  MYW70_16090 [XAG31416.1]
GT83
  MYW70_12895 (ArnT) [XAG30832.1]
  MYW70_09410 (ArnT) [XAG30199.1]
GT119
  MYW70_12180 (MrdB) [XAG30708.1]
  MYW70_04520 (FtsW) [XAG32490.1]
GT120
  MYW70_16085 (WzyE) [XAG31415.1]
GT121
  MYW70_16935 (RfaL) [XAG31565.1]
GTnc
  MYW70_16755 [XAG31529.1]
  MYW70_16795 (fragment) [XAG31537.1]
  MYW70_16950 [XAG31567.1]
PL8
  MYW70_04275 [XAG32443.1]
  MYW70_04270 [XAG32442.1]
CE9
  MYW70_04250 (NagA) [XAG32438.1]
  MYW70_12010 (NagA) [XAG30681.1]
CE11
  MYW70_04555 (LpxC) [XAG33265.1]
AA10
  MYW70_01985 [XAG32016.1]
CBM48+GH13
  MYW70_08425 (GlgB) [XAG33216.1]
  MYW70_08420 (GlgX) [XAG33215.1]
CBM50
  MYW70_03395 (NlpD) [XAG32275.1]
  MYW70_07875 (MepM) [XAG33112.1]